Solute transport > carrier-mediated transport > BART superfamily > AEC family > auxin efflux transporter (PIN)
Carpinus fangiana, MapMan bin assignment (PLAZA 5.0)

Identifier: 24.2.5.2.1
Parent bin: Solute transport > carrier-mediated transport > BART superfamily > AEC family

Genes assigned to this bin (7):
Cfa006261 Cfa006271 Cfa007514 Cfa008612 Cfa018369 Cfa019659 Cfa019991
